Pentose phosphate pathway - Dictyoglomus thermophilum
KEGG pathway dth00030
Organism: Dictyoglomus thermophilum (Prokaryotes > Bacteria > Dictyoglomota > Dictyoglomus)
The steps and any description are KEGG's general ones. This genome's genes are matched to them by orthology.
Class: Metabolism > Carbohydrate metabolism

[Pentose phosphate pathway (Pentose phosphate cycle) (module M00004, partly present)]
1) beta-D-Glucose 6-phosphate => D-Glucono-1,5-lactone 6-phosphate. beta-D-Glucose 6-phosphate + NADP+ <=> D-Glucono-1,5-lactone 6-phosphate + NADPH + H+ (R02736, EC 1.1.1.363, 1.1.1.49). Catalysed by glucose-6-phosphate 1-dehydrogenase: zwf (DICTH_1756). Alternatively: beta-D-Glucose 6-phosphate + NAD+ <=> D-Glucono-1,5-lactone 6-phosphate + NADH + H+ (R10907, EC 1.1.1.363). Catalysed by glucose-6-phosphate 1-dehydrogenase: zwf.
2) D-Glucono-1,5-lactone 6-phosphate => 6-Phospho-D-gluconate. Reaction R02035. No gene is listed for this step.
3) 6-Phospho-D-gluconate => D-Ribulose 5-phosphate. 6-Phospho-D-gluconate + NADP+ <=> D-Ribulose 5-phosphate + CO2 + NADPH + H+ (R01528, EC 1.1.1.44). Catalysed by 6-phosphogluconate dehydrogenase: gnd (DICTH_1926). Alternatively: 6-Phospho-D-gluconate + NAD+ <=> D-Ribulose 5-phosphate + CO2 + NADH + H+ (R10221, EC 1.1.1.343). Catalysed by 6-phosphogluconate dehydrogenase: gnd.
4) D-Ribulose 5-phosphate <=> D-Xylulose 5-phosphate (R01529, EC 5.1.3.1). Catalysed by ribulose-phosphate 3-epimerase: rpe (DICTH_1329).
5) From the product of step 3: D-Ribulose 5-phosphate <=> D-Ribose 5-phosphate. D-Ribose 5-phosphate <=> D-Ribulose 5-phosphate (R01056, EC 5.3.1.6). Catalysed by ribose 5-phosphate isomerase B: rpiB (DICTH_0651).
6) D-Ribose 5-phosphate + D-Xylulose 5-phosphate <=> Sedoheptulose 7-phosphate + D-Glyceraldehyde 3-phosphate. Sedoheptulose 7-phosphate + D-Glyceraldehyde 3-phosphate <=> D-Ribose 5-phosphate + D-Xylulose 5-phosphate (R01641, EC 2.2.1.1). Catalysed by transketolase: DICTH_1910.
7) Sedoheptulose 7-phosphate + D-Glyceraldehyde 3-phosphate <=> D-Erythrose 4-phosphate + D-Fructose 6-phosphate. Reaction R08575. No gene is listed for this step.
8) D-Erythrose 4-phosphate + D-Xylulose 5-phosphate <=> D-Fructose 6-phosphate + D-Glyceraldehyde 3-phosphate. D-Fructose 6-phosphate + D-Glyceraldehyde 3-phosphate <=> D-Erythrose 4-phosphate + D-Xylulose 5-phosphate (R01067, EC 2.2.1.1). Catalysed by transketolase: DICTH_1910.
9) D-Fructose 6-phosphate <=> alpha-D-Glucose 6-phosphate. alpha-D-Glucose 6-phosphate <=> D-Fructose 6-phosphate (R13199, EC 5.3.1.9). Catalysed by glucose/mannose-6-phosphate isomerase: DICTH_1167.
10) alpha-D-Glucose 6-phosphate <=> beta-D-Glucose 6-phosphate (R02739, EC 5.3.1.9). Catalysed by glucose/mannose-6-phosphate isomerase: DICTH_1167.

[Formaldehyde assimilation, ribulose monophosphate pathway (module M00345, partly present)]
1) D-Ribulose 5-phosphate + Formaldehyde <=> D-arabino-Hex-3-ulose 6-phosphate. Reaction R05338. No gene is listed for this step.
2) D-arabino-Hex-3-ulose 6-phosphate <=> D-Fructose 6-phosphate. Reaction R05339. No gene is listed for this step.
3) D-Fructose 6-phosphate => D-Fructose 1,6-bisphosphate. ATP + D-Fructose 6-phosphate <=> ADP + D-Fructose 1,6-bisphosphate (R00756, EC 2.7.1.11). Catalysed by 6-phosphofructokinase 1: pfkA (DICTH_1280); ATP-dependent phosphofructokinase / diphosphate-dependent phosphofructokinase: DICTH_1276.
4) D-Fructose 1,6-bisphosphate <=> D-Glyceraldehyde 3-phosphate. D-Fructose 1,6-bisphosphate <=> Glycerone phosphate + D-Glyceraldehyde 3-phosphate (R01068, EC 4.1.2.13). Catalysed by fructose-bisphosphate aldolase, class II: fba (DICTH_1737).

[Further reactions]
- 2-Dehydro-3-deoxy-6-phospho-D-gluconate <=> D-Glyceraldehyde 3-phosphate + Pyruvate (R05605, EC 4.1.2.14). Catalysed by 2-dehydro-3-deoxyphosphogluconate aldolase / (4S)-4-hydroxy-2-oxoglutarate aldolase: DICTH_0483.
- D-Ribose 5-phosphate <=> 5-Phospho-alpha-D-ribose 1-diphosphate. ATP + D-Ribose 5-phosphate <=> AMP + 5-Phospho-alpha-D-ribose 1-diphosphate (R01049, EC 2.7.6.1). Catalysed by ribose-phosphate pyrophosphokinase: DICTH_0626.
- 2-Dehydro-3-deoxy-D-gluconate => 2-Dehydro-3-deoxy-6-phospho-D-gluconate. ATP + 2-Dehydro-3-deoxy-D-gluconate <=> ADP + 2-Dehydro-3-deoxy-6-phospho-D-gluconate (R01541, EC 2.7.1.45). Catalysed by 2-dehydro-3-deoxygluconokinase: DICTH_0321.
- D-Xylulose 5-phosphate => D-Glyceraldehyde 3-phosphate. D-Xylulose 5-phosphate + Orthophosphate <=> Acetyl phosphate + D-Glyceraldehyde 3-phosphate + H2O (R01621, EC 4.1.2.9). Catalysed by xylulose-5-phosphate/fructose-6-phosphate phosphoketolase: xfp (DICTH_0096).
- D-Fructose 6-phosphate <=> D-Fructose 1,6-bisphosphate. Diphosphate + D-Fructose 6-phosphate <=> Orthophosphate + D-Fructose 1,6-bisphosphate (R00764, EC 2.7.1.90). Catalysed by ATP-dependent phosphofructokinase / diphosphate-dependent phosphofructokinase: DICTH_1276.
- alpha-D-Glucose 6-phosphate <=> beta-D-Fructose 6-phosphate (R02740, EC 5.3.1.9). Catalysed by glucose/mannose-6-phosphate isomerase: DICTH_1167.
- D-Gluconic acid => 6-Phospho-D-gluconate. ATP + D-Gluconic acid <=> ADP + 6-Phospho-D-gluconate (R01737, EC 2.7.1.12). Catalysed by gluconokinase: DICTH_1925.
- D-Glycerate => 2-Phospho-D-glycerate. D-Glycerate + ATP <=> 2-Phospho-D-glycerate + ADP (R08572, EC 2.7.1.165). Catalysed by glycerate 2-kinase: DICTH_0141.
- alpha-D-Ribose 1-phosphate <=> D-Ribose 5-phosphate (R01057, EC 5.4.2.2, 5.4.2.7). Catalysed by phosphopentomutase: deoB (DICTH_1362); phosphomannomutase / phosphoglucomutase: DICTH_1769.
- 2-Deoxy-D-ribose 1-phosphate <=> 2-Deoxy-D-ribose 5-phosphate (R02749, EC 5.4.2.7). Catalysed by phosphopentomutase: deoB.
- 2-Deoxy-D-ribose 5-phosphate <=> D-Glyceraldehyde 3-phosphate. 2-Deoxy-D-ribose 5-phosphate <=> D-Glyceraldehyde 3-phosphate + Acetaldehyde (R01066, EC 4.1.2.4). Catalysed by deoxyribose-phosphate aldolase: deoC (DICTH_1206).

[Modules complete in this genome]
- PRPP biosynthesis, ribose-5P => PRPP (M00005)
